Amine and polyamine biosynthesis

Organism: Asparagus officinalis
Source: Plant Reactome R-AOF-5096066; GO: amine biosynthetic process (GO:0009309)

Inferred computationally, by protein orthology, from the curated rice pathway; names of forms and residue numbers follow that pathway's proteins.

Parent pathway: Metabolism and regulation
Child pathways:
- Putrescine biosynthesis II
- Spermine biosynthesis
- Spermidine biosynthesis
- Allantoin degradation

Members (sub-pathways included) (13): A4U43_C05F4940, A4U43_C07F6720, LOC109834422, LOC109838862, LOC109840214, LOC109840750, LOC109841295, LOC109845038, LOC109847455, LOC109848756, LOC109849072, LOC109849120, LOC109849420